Organism: Algibacter pectinivorans. Proteins placed by automatic annotation (unreviewed entries).

Sub-pathway: acetyl-CoA from acetate
Step 1 of 2: acetate kinase (EC 2.7.2.1). Genes: ackA (SAMN04487987_104107, A0A1I1PVM0)
  acetate + ATP = acetyl phosphate + ADP [RHEA:11352]
Step 2 of 2: phosphate acetyltransferase (EC 2.3.1.8). Genes: SAMN04487987_104108 (A0A1I1PP21)
  acetyl-CoA + phosphate = acetyl phosphate + CoA [RHEA:19521]

Pathway: acetyl-CoA biosynthesis (metabolic intermediate biosynthesis) in Algibacter pectinivorans.
